Organism: Trochodendron aralioides
Source: MapMan bin assignment (PLAZA 5.0)

Genes assigned to this bin (1):
- TAR636G0908

MapMan bin: Cell cycle organisation > DNA replication > elongation > DNA-tracking platform > PCNA sliding clamp loader complex > component RFC2
Identifier: 13.2.3.4.2.2
Parent bin: Cell cycle organisation > DNA replication > elongation > DNA-tracking platform > PCNA sliding clamp loader complex
